Organism: Candidatus Methylomirabilis lanthanidiphila. Proteins placed by automatic annotation (unreviewed entries).

Member: phosphatidylglycerol--prolipoprotein diacylglyceryl transferase (EC 2.5.1.145). Genes: lgt (MELA_01101, A0A564ZIL1)
  L-cysteinyl-[prolipoprotein] + a 1,2-diacyl-sn-glycero-3-phospho-(1'-sn-glycerol) = an S-1,2-diacyl-sn-glyceryl-L-cysteinyl-[prolipoprotein] + sn-glycerol 1-phosphate + H(+) [RHEA:56712]

Pathway: lipoprotein biosynthesis (diacylglyceryl transfer) (protein modification) in Candidatus Methylomirabilis lanthanidiphila.
